Path2Models BMID000000141357: Steroid biosynthesis
Organism: Methylovorus sp. (strain MP688)
3 reactions and 2 genes.
The model assigns no subsystems; reactions are grouped by the KEGG pathway of their KEGG reaction, so a group may be only a fragment of its pathway. Arrows are two-way because the pipeline did not curate directions.

- 2 Farnesyl diphosphate <-> diphosphate(3-) + presqualene diphosphate in the intracellular. farnesyl-diphosphate:farnesyl-diphosphate farnesyltransferase (EC 2.5.1.-, 2.5.1.103, 2.5.1.21, 2.5.1.96), encoded by MetaCyc_GHJT_1493_MONOMER or MetaCyc_GHJT_1494_MONOMER.
- H(+) + presqualene diphosphate + NADPH <-> diphosphate(3-) + squalene + NADP(+) in the intracellular. presqualene-diphosphate diphosphate-lyase (reducing, squalene-forming) (EC 1.3.1.-, 1.3.1.96, 2.5.1.21), encoded by MetaCyc_GHJT_1493_MONOMER or MetaCyc_GHJT_1494_MONOMER.
- H(+) + squalene + dioxygen + NADPH <-> (S)-2,3-epoxysqualene + H2O + NADP(+) in the intracellular. squalene,NADPH:oxygen oxidoreductase (2,3-epoxidizing) (EC 1.14.13.132, 1.14.99.7), no gene assigned.